Amino acid metabolism > biosynthesis > shikimate family > shikimate pathway > chorismate synthase
Chenopodium quinoa, MapMan bin assignment (PLAZA 5.0)

Identifier: 4.1.5.1.6
Parent bin: Amino acid metabolism > biosynthesis > shikimate family > shikimate pathway

Genes assigned to this bin (2):
- LOC110722423 (chorismate synthase 1, chloroplastic-like)
- LOC110731968 (chorismate synthase 1, chloroplastic-like)
